Teichoic acid biosynthesis - Denitrovibrio acetiphilus
KEGG pathway dap00552
Organism: Denitrovibrio acetiphilus (Prokaryotes > Bacteria > Deferribacterota > Denitrovibrio)
Genes are placed on KEGG's reference pathway by orthology. The organism may not use every step.
Class: Metabolism > Glycan biosynthesis and metabolism

[Reactions]
  di-trans,poly-cis-Undecaprenyl diphosphate => di-trans,poly-cis-Undecaprenyl phosphate. di-trans,poly-cis-Undecaprenyl diphosphate + H2O <=> di-trans,poly-cis-Undecaprenyl phosphate + Orthophosphate (R05627, EC 3.6.1.27). Catalysed by undecaprenyl-diphosphatase: Dacet_2756.
  UDP-N-acetyl-D-glucosamine + di-trans,poly-cis-Undecaprenyl phosphate => N-Acetyl-alpha-D-glucosaminyl-diphospho-ditrans,octacis-undecaprenol. UDP-N-acetyl-D-glucosamine + di-trans,poly-cis-Undecaprenyl phosphate <=> N-Acetyl-alpha-D-glucosaminyl-diphospho-ditrans,octacis-undecaprenol + UMP (R12859, EC 2.7.8.33). Catalysed by UDP-GlcNAc:undecaprenyl-phosphate/decaprenyl-phosphate GlcNAc-1-phosphate transferase: Dacet_2770.
